Pyruvate metabolism in unclassified Clostridiales 5 (metagenomic species pangenome msp_0723)
Subsystem of Gut microbiome atlas model msp_0723, a genome-scale metabolic model of unclassified Clostridiales 5 (metagenomic species pangenome msp_0723). It holds 9 reactions.
The model file names no subsystems; reactions are grouped by the subsystem or pathway that their identifiers have in BiGG, VMH, KEGG or MetaCyc, so a group may be only a fragment of its pathway.

- PPi + AMP + Phosphoenolpyruvate -> ATP + Phosphate + Pyruvate + H+ in the cytosol. ATP:pyruvate,orthophosphate phosphotransferase (EC 2.7.9.1), no gene assigned.
- CoA + Pyruvate -> Acetyl-CoA + Formate in the cytosol. Acetyl-CoA:formate C-acetyltransferase (EC 2.3.1.54), no gene assigned.
- NAD + L-Malate <-> NADH + CO2 + Pyruvate in the cytosol. (S)-Malate:NADP+ oxidoreductase(oxaloacetate-decarboxylating) (EC 1.1.1.38, 1.1.1.39, 1.1.1.40, 4.1.1.3), no gene assigned.
- NADP + L-Malate <-> NADPH + CO2 + Pyruvate in the cytosol. (S)-Malate:NADP+ oxidoreductase(oxaloacetate-decarboxylating) (EC 1.1.1.38, 1.1.1.39, 1.1.1.40, 4.1.1.3), no gene assigned.
- NADH + Pyruvate + H+ -> NAD + D-Lactate in the cytosol. (R)-Lactate:NAD+ oxidoreductase (EC 1.1.1.28), no gene assigned.
- Oxaloacetate + H+ -> CO2 + Pyruvate in the cytosol. Oxaloacetate carboxy-lyase (EC 4.1.1.3), no gene assigned.
- H2O + (R)-S-Lactoylglutathione -> GSH + H+ + D-Lactate in the cytosol. S-(2-Hydroxyacyl)glutathione hydrolase (EC 3.1.2.6), no gene assigned.
- Phosphoenolpyruvate + NDP -> Pyruvate + NTP in the cytosol. NTP:pyruvate O2-phosphotransferase (EC 2.7.1.40), no gene assigned.
- NADH + H+ + 2-Oxopropanal -> NAD + D-Lactaldehyde in the cytosol. (R)-Lactaldehyde:NAD+ oxidoreductase (EC 1.1.1.78, 1.1.1.79, 1.1.1.21), no gene assigned.